Organism: Lonicera japonica
Source: MapMan bin assignment (PLAZA 5.0)

Genes assigned to this bin (9):
Lj6C689T30, Lj3P830T23, Lj3P830T24, Lj6A689G44, Lj6C689T16, Lj6C689T21, Lj6C689T20, Lj6C689G14, Lj1C16T10

MapMan bin: External stimuli response > symbiont > arbuscule branching > transcription factor (MIG1)
Identifier: 26.10.2.4
Parent bin: External stimuli response > symbiont > arbuscule branching
